Galactose metabolism in Asaccharospora irregularis DSM 2635

Class: Carbohydrate metabolism. Proteins placed by automatic annotation (unreviewed entries).

Member: UDP-glucose 4-epimerase (EC 5.1.3.2). Genes: SAMN04488530_1145 (A0A1M5PED9), SAMN04488530_1533 (A0A1M5T6R6)
  UDP-alpha-D-glucose = UDP-alpha-D-galactose [RHEA:22168]
